Valine, leucine and isoleucine degradation in Rhizobium oryzae B4P
Subsystem of EMBL GEMs Rhizobium oryzae B4P, a genome-scale metabolic model of Rhizobium oryzae B4P. It holds 7 reactions and 6 genes.
The model file names no subsystems; reactions are grouped by the subsystem or pathway that their identifiers have in BiGG, VMH, KEGG or MetaCyc, so a group may be only a fragment of its pathway.

reaction | equation | compartment | EC | gene rule | PMID
ECOAH12: 3-hydroxyacyl-CoA dehydratase (3-hydroxyisobutyryl-CoA) (mitochondria) | H2O + 2-Methylprop-2-enoyl-CoA -> (S)-3-Hydroxyisobutyryl-CoA | cytosol | 4.2.1.17 | - | -
ECOAH9ir: 2 Methylprop 2 enoyl CoA  2 Methylbut 2 enoyl CoA | H2O + Trans-2-Methylbut-2-enoyl-CoA <-> (S)-3-Hydroxy-2-methylbutyryl-CoA | cytosol | 4.2.1.17 | WP_085421800.1 | -
HACD9: 3 hydroxyacyl CoA dehydrogenase  2 Methylacetoacetyl CoA | Nicotinamide adenine dinucleotide + (S)-3-Hydroxy-2-methylbutyryl-CoA <-> H+ + Nicotinamide adenine dinucleotide - reduced + 2-Methyl-3-acetoacetyl-CoA | cytosol | 1.1.1.35 | - | -
MACCOAT: 2-Methylacetyl-CoA thiolase | Coenzyme A + 2-Methyl-3-acetoacetyl-CoA -> Acetyl-CoA + Propanoyl-CoA | cytosol | 2.3.1.9 | WP_085419772.1 | -
OIVD1r: 2-oxoisovalerate dehydrogenase (acylating; 4-methyl-2-oxopentaoate) | 4-Methyl-2-oxopentanoate + Coenzyme A + Nicotinamide adenine dinucleotide -> CO2 + Nicotinamide adenine dinucleotide - reduced + Isovaleryl-CoA | cytosol | 1.2.1.25 | WP_085420083.1 and WP_085420084.1 and WP_085420763.1 and WP_085420764.1 | -
OIVD2: 2-oxoisovalerate dehydrogenase (acylating; 3-methyl-2-oxobutanoate) | 3-Methyl-2-oxobutanoate + Coenzyme A + Nicotinamide adenine dinucleotide -> CO2 + Nicotinamide adenine dinucleotide - reduced + Isobutyryl-CoA | cytosol | 1.2.1.25 | WP_085420083.1 and WP_085420084.1 and WP_085420763.1 and WP_085420764.1 | -
OIVD3: 2-oxoisovalerate dehydrogenase (acylating; 3-methyl-2-oxopentanoate) | (S)-3-Methyl-2-oxopentanoate + Coenzyme A + Nicotinamide adenine dinucleotide -> CO2 + Nicotinamide adenine dinucleotide - reduced + 2-Methylbutanoyl-CoA | cytosol | 1.2.1.25 | WP_085420083.1 and WP_085420084.1 and WP_085420763.1 and WP_085420764.1 | -

Genes: WP_085421800.1, WP_085419772.1, WP_085420083.1, WP_085420084.1, WP_085420763.1, WP_085420764.1